Organism: Rhodobium orientis. Proteins placed by automatic annotation (unreviewed entries).

Sub-pathway: 1,4-dihydroxy-2-naphthoate from chorismate
Step 2 of 7: 2-succinyl-5-enolpyruvyl-6-hydroxy-3-cyclohexene-1-carboxylic-acid synthase (EC 2.2.1.9). Genes: menD (CH339_12595, A0A327JKJ6)
  isochorismate + 2-oxoglutarate + H(+) = 5-enolpyruvoyl-6-hydroxy-2-succinyl-cyclohex-3-ene-1-carboxylate + CO2 [RHEA:25593]
Step 4 of 7: o-succinylbenzoate synthase (EC 4.2.1.113). Genes: menC (CH339_12605, A0A327JLB2)
  (1R,6R)-6-hydroxy-2-succinyl-cyclohexa-2,4-diene-1-carboxylate = 2-succinylbenzoate + H2O [RHEA:10196]
Step 6 of 7: 1,4-dihydroxy-2-naphthoyl-CoA synthase (EC 4.1.3.36). Genes: menB (CH339_12600, A0A327JKA5)
  2-succinylbenzoyl-CoA + H(+) = 1,4-dihydroxy-2-naphthoyl-CoA + H2O [RHEA:26562]

Pathway: 1,4-dihydroxy-2-naphthoate biosynthesis (quinol/quinone metabolism) in Rhodobium orientis.
